Pathway: Fructose and mannose metabolism - Microbacterium sp. No. 7
KEGG pathway mio00051
Organism: Microbacterium sp. No. 7 (Prokaryotes > Bacteria > Actinomycetota > Microbacterium)
Derived from the reference map by orthology, which does not show that the pathway is active here.
Class: Metabolism > Carbohydrate metabolism

[GDP-Man biosynthesis, Fru-6P => GDP-Man (module M01000, complete in this genome)]
(1) D-Fructose 6-phosphate <=> D-Mannose 6-phosphate. D-Mannose 6-phosphate <=> D-Fructose 6-phosphate (R00772, EC 5.3.1.8). Catalysed by mannose-6-phosphate isomerase: AOA12_05585.
(2) D-Mannose 6-phosphate <=> D-Mannose 1-phosphate (R01818, EC 5.4.2.8). Catalysed by phosphomannomutase: AOA12_05330.
(3) D-Mannose 1-phosphate => GDP-mannose. GTP + D-Mannose 1-phosphate <=> Diphosphate + GDP-mannose (R00885, EC 2.7.7.13). Catalysed by mannose-1-phosphate guanylyltransferase: AOA12_05215.

[GDP-L-Fuc biosynthesis, GDP-Man => GDP-L-Fuc (module M01016, complete in this genome)]
(1) GDP-mannose => GDP-4-dehydro-6-deoxy-D-mannose. GDP-mannose <=> GDP-4-dehydro-6-deoxy-D-mannose + H2O (R00888, EC 4.2.1.47). Catalysed by GDPmannose 4,6-dehydratase: AOA12_03655.
(2) GDP-4-dehydro-6-deoxy-D-mannose => GDP-L-fucose. GDP-L-fucose + NADP+ <=> GDP-4-dehydro-6-deoxy-D-mannose + NADPH + H+ (R05692, EC 1.1.1.271). Catalysed by GDP-L-fucose synthase: AOA12_03650.

[Further reactions]
D-Fructose => D-Fructose 6-phosphate. ATP + D-Fructose <=> ADP + D-Fructose 6-phosphate (R00760, EC 2.7.1.4). Catalysed by fructokinase: AOA12_17575.
D-Fructose 6-phosphate => D-Fructose 1,6-bisphosphate. ATP + D-Fructose 6-phosphate <=> ADP + D-Fructose 1,6-bisphosphate (R00756, EC 2.7.1.11). Catalysed by 6-phosphofructokinase 2: AOA12_14860; ATP-dependent phosphofructokinase / diphosphate-dependent phosphofructokinase: AOA12_14805.
D-Fructose 1,6-bisphosphate => D-Fructose 6-phosphate. D-Fructose 1,6-bisphosphate + H2O <=> D-Fructose 6-phosphate + Orthophosphate (R00762, EC 3.1.3.11). Catalysed by fructose-1,6-bisphosphatase II: glpX (AOA12_08130).
D-Fructose 6-phosphate <=> D-Fructose 1,6-bisphosphate. Diphosphate + D-Fructose 6-phosphate <=> Orthophosphate + D-Fructose 1,6-bisphosphate (R00764, EC 2.7.1.90). Catalysed by ATP-dependent phosphofructokinase / diphosphate-dependent phosphofructokinase: AOA12_14805.
D-Fructose 1,6-bisphosphate <=> D-Glyceraldehyde 3-phosphate. D-Fructose 1,6-bisphosphate <=> Glycerone phosphate + D-Glyceraldehyde 3-phosphate (R01068, EC 4.1.2.13). Catalysed by fructose-bisphosphate aldolase, class II: AOA12_08105.
D-Glyceraldehyde 3-phosphate <=> Glycerone phosphate (R01015, EC 5.3.1.1). Catalysed by triosephosphate isomerase (TIM): AOA12_12900.
D-Fructose 1-phosphate <=> Glycerone phosphate + D-Glyceraldehyde (R02568, EC 4.1.2.13). Catalysed by fructose-bisphosphate aldolase, class II: AOA12_08105.
D-Fructose 1-phosphate => D-Fructose 1,6-bisphosphate. ATP + D-Fructose 1-phosphate <=> ADP + D-Fructose 1,6-bisphosphate (R13203, EC 2.7.1.56). Catalysed by 1-phosphofructokinase: AOA12_09330.
D-Fructose => D-Fructose 1-phosphate. Protein N(pi)-phospho-L-histidine + D-Fructose <=> Protein histidine + D-Fructose 1-phosphate (R03232, EC 2.7.1.202). Catalysed by fructose PTS system EIIBC or EIIC component: AOA12_09335.
Fructan => D-Fructose. Fructan(n+1) + H2O <=> D-Fructose + Fructan(n) (R00879, EC 3.2.1.80). Catalysed by fructan beta-fructosidase: AOA12_14105.
D-Sorbitol <=> D-Fructose. D-Sorbitol + NAD+ <=> D-Fructose + NADH + H+ (R00875, EC 1.1.1.14). Catalysed by L-iditol 2-dehydrogenase: AOA12_13490.
D-Allose 6-phosphate <=> D-Allulose 6-phosphate (R09030, EC 5.3.1.6). Catalysed by ribose 5-phosphate isomerase B: AOA12_10165.
D-Mannitol 1-phosphate <=> D-Fructose 6-phosphate. D-Mannitol 1-phosphate + NAD+ <=> D-Fructose 6-phosphate + NADH + H+ (R00758, EC 1.1.1.17). Catalysed by mannitol-1-phosphate 5-dehydrogenase: AOA12_05260.
D-Mannitol 1-phosphate <=> Mannitol. D-Mannitol 1-phosphate + H2O <=> Mannitol + Orthophosphate (R02167, EC 3.1.3.22). Catalysed by mannitol-1-/sugar-/sorbitol-6-phosphatase: AOA12_01770.
Mannitol => D-Mannitol 1-phosphate. Protein N(pi)-phospho-L-histidine + Mannitol <=> Protein histidine + D-Mannitol 1-phosphate (R02704, EC 2.7.1.197). Catalysed by mannitol PTS system EIIA component: AOA12_05265, AOA12_05285; mannitol PTS system EIICBA or EIICB component: AOA12_05270.

[Modules complete in this genome]
GDP-L-Fuc biosynthesis, GDP-Man => GDP-L-Fuc (M01016)
GDP-Man biosynthesis, Fru-6P => GDP-Man (M01000)
